DNA replication - Clostridium tagluense
KEGG pathway ctag03030
Organism: Clostridium tagluense (Prokaryotes > Bacteria > Clostridia > Clostridium)
The steps and any description are KEGG's general ones. This genome's genes are matched to them by orthology.
Class: Genetic Information Processing > Replication and repair

## Genes
LL095_04585: 3'-5' exonuclease [K02342; EC 2.7.7.7]
LL095_19550: DNA polymerase III subunit alpha [K02337; EC 2.7.7.7]
LL095_14215: PolC-type DNA polymerase III [K03763; EC 2.7.7.7]
dnaX (LL095_22890): DNA polymerase III subunit gamma/tau [K02343; EC 2.7.7.7]
LL095_00045: DNA polymerase III subunit delta' [K02341; EC 2.7.7.7]
holA (LL095_15630): DNA polymerase III subunit delta [K02340; EC 2.7.7.7]
dnaN (LL095_22565): DNA polymerase III subunit beta [K02338; EC 2.7.7.7]
LL095_22420: replicative DNA helicase [K02314; EC 5.6.2.3]
dnaG (LL095_15480): DNA primase [K02316; EC 2.7.7.101]
ssb (LL095_07180): single-stranded DNA-binding protein [K03111]
LL095_14070: single-stranded DNA-binding protein [K03111]
ssb (LL095_22455): single-stranded DNA-binding protein [K03111]
LL095_14290: ribonuclease HII [K03470; EC 3.1.26.4]
polA (LL095_15925): DNA polymerase I [K02335; EC 2.7.7.7]
ligA (LL095_18985): NAD-dependent DNA ligase LigA [K01972; EC 6.5.1.2]
